Organism: Pandion haliaetus. Proteins placed by automatic annotation (unreviewed entries).

Sub-pathway: UMP from uridine
Step 1 of 1: uridine/cytidine kinase (EC 2.7.1.48). Genes: Uck1 (PANHAL_R01858, A0A7L2WFU7), Uckl1_1 (PANHAL_R02925, A0A7L2WU80), Uck2 (PANHAL_R09687, A0A7L2X006)
  uridine + ATP = UMP + ADP + H(+) [RHEA:16825]
  cytidine + ATP = CMP + ADP + H(+) [RHEA:24674]
Step 1 of 1: uridine/cytidine kinase (EC 2.7.1.48). Genes: Uckl1_0 (PANHAL_R01795, A0A7L2WPN1)
  cytidine + ATP = CMP + ADP + H(+) [RHEA:24674]
  uridine + ATP = UMP + ADP + H(+) [RHEA:16825]

Sub-pathway: uracil from uridine (phosphorylase route)
Step 1 of 1: uridine phosphorylase (EC 2.4.2.3); pyrimidine-nucleoside phosphorylase (EC 2.4.2.2). Genes: Upp1 (PANHAL_R06012, A0A7L2WHM8)
  uridine + phosphate = alpha-D-ribose 1-phosphate + uracil [RHEA:24388]

Pathway: UMP biosynthesis via salvage pathway (pyrimidine metabolism) in Pandion haliaetus.
